Organism: Micromonospora violae. Proteins placed by automatic annotation (unreviewed entries).

Sub-pathway: malonyl-CoA from acetyl-CoA
Step 1 of 1: acetyl-CoA carboxytransferase (EC 2.1.3.15). Genes: accD (EV382_1607, A0A4Q7UCK9), accA (EV382_5729, A0A4Q7URA4)
  N(6)-carboxybiotinyl-L-lysyl-[protein] + acetyl-CoA = N(6)-biotinyl-L-lysyl-[protein] + malonyl-CoA [RHEA:54728]

Pathway: malonyl-CoA biosynthesis (lipid metabolism) in Micromonospora violae.
